GDP-L-fucose biosynthesis via de novo pathway in Nocardioides gansuensis

Class: Nucleotide-sugar biosynthesis. Proteins placed by automatic annotation (unreviewed entries).

Sub-pathway: GDP-L-fucose from GDP-alpha-D-mannose
Step 2 of 2: GDP-L-fucose synthase (EC 1.1.1.271). Genes: fcl (DDE18_01440, A0A2T8FGI5)
  GDP-beta-L-fucose + NADP(+) = GDP-4-dehydro-alpha-D-rhamnose + NADPH + H(+) [RHEA:18885]
